D-allose degradation in Sebaldella termitidis ATCC 33386

Class: Carbohydrate degradation. Proteins placed by automatic annotation (unreviewed entries).

Member. Genes: Sterm_3046 (D1ANT4)
  D-allulose 6-phosphate = keto-D-fructose 6-phosphate [RHEA:28426]
